A KEGG organism pathway
Organism: Janthinobacterium agaricidamnosum (Prokaryotes > Bacteria > Betaproteobacteria > Janthinobacterium)
Projected from a reference pathway through KEGG orthologs, so not all of it need apply to this organism.

Reactions
- 3-[(3aS,4S,5R,7aS)-5-Hydroxy-7a-methyl-1-oxooctahydro-1H-inden-4-yl]-3-oxopropanoyl-CoA => Acetyl-CoA + (3aS,4S,5R,7aS)-5-Hydroxy-7a-methyl-1-oxooctahydro-1H-indene-4-carboxyl-CoA. 3-[(3aS,4S,5R,7aS)-5-Hydroxy-7a-methyl-1-oxooctahydro-1H-inden-4-yl]-3-oxopropanoyl-CoA + CoA <=> (3aS,4S,5R,7aS)-5-Hydroxy-7a-methyl-1-oxooctahydro-1H-indene-4-carboxyl-CoA + Acetyl-CoA (R13479, EC 2.3.1.16). Catalysed by acetyl-CoA acyltransferase: GJA_2431, GJA_3575, GJA_4834.
- 9-Carboxy-6-methyl-3,7-dioxononanoyl-CoA => Acetyl-CoA + 7-Carboxy-4-methyl-5-oxoheptanoyl-CoA. 9-Carboxy-6-methyl-3,7-dioxononanoyl-CoA + CoA <=> 7-Carboxy-4-methyl-5-oxoheptanoyl-CoA + Acetyl-CoA (R13483, EC 2.3.1.16). Catalysed by acetyl-CoA acyltransferase: GJA_2431, GJA_3575, GJA_4834.
- 2-Hydroxy-cis-hex-2,4-dienoate => 4-Hydroxy-2-oxohexanoic acid. 2-Hydroxy-cis-hex-2,4-dienoate + H2O <=> 4-Hydroxy-2-oxohexanoic acid (R05864, EC 4.2.1.132). Catalysed by 2-oxopent-4-enoate/cis-2-oxohex-4-enoate hydratase: xylJ (GJA_236).
- 3,24-Dioxocholest-4-en-26-oyl-CoA => Propanoyl-CoA + 3-Oxochol-4-en-24-oyl-CoA. 3,24-Dioxocholest-4-en-26-oyl-CoA + CoA <=> 3-Oxochol-4-en-24-oyl-CoA + Propanoyl-CoA (R13467, EC 2.3.1.16). Catalysed by acetyl-CoA acyltransferase: GJA_2431, GJA_3575, GJA_4834.
- 3,22-Dioxochol-4-en-24-oyl-CoA => Acetyl-CoA + 3-Oxopregnene-20-carboxyl-CoA. 3,22-Dioxochol-4-en-24-oyl-CoA + CoA <=> 3-Oxopregnene-20-carboxyl-CoA + Acetyl-CoA (R13471, EC 2.3.1.16). Catalysed by acetyl-CoA acyltransferase: GJA_2431, GJA_3575, GJA_4834.

Name of this pathway: Steroid degradation - Janthinobacterium agaricidamnosum
KEGG pathway jag00984
Class: Metabolism > Xenobiotics biodegradation and metabolism
